# Coenzyme metabolism > thiamine pyrophosphate biosynthesis > thiazole biosynthesis > hydoxyethylthiazole kinase

Organism: Brassica napus
Source: MapMan bin assignment (PLAZA 5.0)

Genes assigned to this bin (2):
- A07p08240
- C07p12780

Identifier: 7.2.2.2
Parent bin: Coenzyme metabolism > thiamine pyrophosphate biosynthesis > thiazole biosynthesis
